Target: EDM02737
Organism: Rattus norvegicus (translated from human by orthology)
Evidence: text mining, prediction, high-throughput screens or automatic expansion of pathway diagrams; not curated as such by hand
Identifier: EDM02737

Text-mined or predicted regulation:
- Phosphorylation at Ser73 by Egf [BEL-Large-Corpus; PMID 17081983]